Vitamin B2 metabolism in Bifidobacterium adolescentis ERR2221193
Subsystem of AGORA2 Bifidobacterium adolescentis ERR2221193, a genome-scale metabolic model of Bifidobacterium adolescentis ERR2221193, version 2.01. It holds 5 reactions and 6 genes.

1. diaminohydroxyphosphoribosylaminopyrimidine deaminase, EC 3.5.4.26
   2,5-Diamino-6-hydroxy-4-(5-phosphoribosylamino)-pyrimidine + H2O + H+ → 5-Amino-6-(5-phosphoribosylamino)uracil + Ammonium  (cytosol)
   Genes: ERR2221193.contigs.RAST.CDS.3524 and ERR2221193.contigs.RAST.CDS.3524

2. 5-amino-6-(5-phosphoribosylamino)uracil reductase, EC 1.1.1.193
   5-Amino-6-(5-phosphoribosylamino)uracil + H+ + NADPH → 5-Amino-6-(5-phosphoribitylamino)uracil + NADP+  (cytosol)
   Genes: ERR2221193.contigs.RAST.CDS.3524

3. GTP diphosphokinase, EC 2.7.6.5
   ATP + GTP → AMP + Guanosine 3-diphosphate 5-triphosphate + H+  (cytosol)
   Genes: (ERR2221193.contigs.RAST.CDS.2833 or ERR2221193.contigs.RAST.CDS.821) or ERR2221193.contigs.RAST.CDS.2864

4. Riboflavin Kinase, EC 2.7.1.26
   ATP + Riboflavin → ADP + FMN + H+  (cytosol)
   Genes: (ERR2221193.contigs.RAST.CDS.1726 or ERR2221193.contigs.RAST.CDS.3577) and (ERR2221193.contigs.RAST.CDS.1726 or ERR2221193.contigs.RAST.CDS.3577)

5. FMN Adenylyltransferase, EC 2.7.7.2
   ATP + FMN + H+ → FAD + Diphosphate  (cytosol)
   Genes: (ERR2221193.contigs.RAST.CDS.3577 or ERR2221193.contigs.RAST.CDS.1726) and (ERR2221193.contigs.RAST.CDS.3577 or ERR2221193.contigs.RAST.CDS.1726)